Fatty acid biosynthesis in Allobosea thiooxidans

Class: Lipid metabolism. Proteins placed by automatic annotation (unreviewed entries).

Member: enoyl-[acyl-carrier-protein] reductase (NADH) (EC 1.3.1.9). Genes: ARD30_19085 (A0A0Q3I350), ARD30_06265 (A0A0Q3PGN7), ARD30_13410 (A0A0Q3SYH1)
  a 2,3-saturated acyl-[ACP] + NAD(+) = a (2E)-enoyl-[ACP] + NADH + H(+) [RHEA:10240]
Member: beta-ketoacyl-[acyl-carrier-protein] synthase III (EC 2.3.1.180). Genes: fabH (ARD30_00780, A0A0Q3IBY7)
  malonyl-[ACP] + acetyl-CoA + H(+) = 3-oxobutanoyl-[ACP] + CO2 + CoA [RHEA:12080]
Member: 3-hydroxyacyl-[acyl-carrier-protein] dehydratase (EC 4.2.1.59); trans-2-decenoyl-[acyl-carrier-protein] isomerase (EC 5.3.3.14). Genes: fabA (ARD30_06280, A0A0Q3LZN9)
  a (3R)-hydroxyacyl-[ACP] = a (2E)-enoyl-[ACP] + H2O [RHEA:13097]
  (3R)-hydroxydecanoyl-[ACP] = (2E)-decenoyl-[ACP] + H2O [RHEA:41860]
  (2E)-decenoyl-[ACP] = (3Z)-decenoyl-[ACP] [RHEA:23568]
Member: 3-oxoacyl-[acyl-carrier-protein] reductase (EC 1.1.1.100). Genes: ARD30_10395 (A0A0Q3M608)
  a (3R)-hydroxyacyl-[ACP] + NADP(+) = a 3-oxoacyl-[ACP] + NADPH + H(+) [RHEA:17397]
Member: beta-ketoacyl-[acyl-carrier-protein] synthase I (EC 2.3.1.41); beta-ketoacyl-[acyl-carrier-protein] synthase II (EC 2.3.1.179). Genes: ARD30_10405 (A0A0Q3KNG8)
  a fatty acyl-[ACP] + malonyl-[ACP] + H(+) = a 3-oxoacyl-[ACP] + holo-[ACP] + CO2 [RHEA:22836]
  (9Z)-hexadecenoyl-[ACP] + malonyl-[ACP] + H(+) = 3-oxo-(11Z)-octadecenoyl-[ACP] + holo-[ACP] + CO2 [RHEA:55040]
Other members. Genes: ARD30_22345 (A0A0Q3KV44), acpP (ARD30_10400, A0A0Q3T0N3)
